One subsystem of Gut microbiome atlas model msp_1272, a genome-scale metabolic model of unclassified Muribaculaceae (metagenomic species pangenome msp_1272): 3 reactions.
The model file names no subsystems; reactions are grouped by the subsystem or pathway that their identifiers have in BiGG, VMH, KEGG or MetaCyc, so a group may be only a fragment of its pathway.

1. ATP:D-fructose-6-phosphate 1-phosphotransferase, EC 2.7.1.11
   ATP + D-fructose-6-phosphate → ADP + D-fructose-1,6-bisphosphate  (cytosol)

2. D-Fructose-1,6-bisphosphate 1-phosphohydrolase, EC 3.1.3.11
   H2O + D-fructose-1,6-bisphosphate → Phosphate + H+ + D-fructose-6-phosphate  (cytosol)

3. D-Fructose-1,6-bisphosphate D-glyceraldehyde-3-phosphate-lyase, EC 4.1.2.13
   D-fructose-1,6-bisphosphate ⇌ Glycerone-phosphate + Glyceraldehyde3-phosphate  (cytosol)

Subsystem: Methane metabolism